Lipoprotein biosynthesis (signal peptide cleavage) in Aequorivita viscosa

Class: Protein modification. Proteins placed by automatic annotation (unreviewed entries).

Other members. Genes: lspA (SAMN04487908_12150, A0A1M6KVX6)
